Gluconeogenesis in Erwinia piriflorinigrans CFBP 5888

Class: Carbohydrate biosynthesis. Proteins placed by automatic annotation (unreviewed entries).

Member: pyruvate, water dikinase (EC 2.7.9.2). Genes: ppsA (EPIR_1808, V5Z899)
  pyruvate + ATP + H2O = phosphoenolpyruvate + AMP + phosphate + 2 H(+) [RHEA:11364]
Member: glucose-6-phosphate isomerase (EC 5.3.1.9). Genes: pgi (EPIR_3414, V5ZCL0)
  alpha-D-glucose 6-phosphate = beta-D-fructose 6-phosphate [RHEA:11816]
Member: triose-phosphate isomerase (EC 5.3.1.1). Genes: tpiA (EPIR_0123, V5Z3H0), tpiA (EPIR_0714, V5Z4Z9)
  D-glyceraldehyde 3-phosphate = dihydroxyacetone phosphate [RHEA:18585]
Member: phosphoenolpyruvate carboxykinase (ATP) (EC 4.1.1.49). Genes: pckA (EPIR_3521, V5ZD28)
  oxaloacetate + ATP = phosphoenolpyruvate + ADP + CO2 [RHEA:18617]
